Pentose phosphate pathway in Klebsiella pneumoniae

Class: Carbohydrate degradation. Proteins placed by automatic annotation (unreviewed entries).

Sub-pathway: D-ribulose 5-phosphate from D-glucose 6-phosphate (oxidative stage)
Step 3 of 3: phosphogluconate dehydrogenase (NADP(+)-dependent, decarboxylating) (EC 1.1.1.44). Genes: gnd (NCTC5051_03468, A2V7S8), gnd (A2V7U3), gnd (DM078_28485, A2V7Z2), gnd (FME62_08680, Q762L5), gnd (KpMDU1_00019, A0A024GW60), gnd (EAO17_04635, A0A024GWF0), A0A088MRJ5
  6-phospho-D-gluconate + NADP(+) = D-ribulose 5-phosphate + CO2 + NADPH [RHEA:10116]
